A KEGG organism pathway
Organism: Leclercia sp. W17 (Prokaryotes > Bacteria > Enterobacteria > Leclercia)
Derived from the reference map by orthology, which does not show that the pathway is active here.

Reactions
* Benzoyl phosphate => Benzoate. Benzoyl phosphate + H2O <=> Benzoate + Orthophosphate (R01421, EC 3.6.1.7). Catalysed by acylphosphatase: DVA44_15720.
* Phenol => 4-Hydroxybenzoate. 4-Hydroxybenzoate <=> Phenol + CO2 (R01238, EC 4.1.1.61). Catalysed by vanillate/4-hydroxybenzoate decarboxylase subunit C: DVA44_04900; flavin prenyltransferase: DVA44_04895, DVA44_06845; vanillate/4-hydroxybenzoate decarboxylase subunit D: DVA44_04905.
* Crotonoyl-CoA => (S)-3-Hydroxybutanoyl-CoA. (S)-3-Hydroxybutanoyl-CoA <=> Crotonoyl-CoA + H2O (R03026, EC 4.2.1.17). Catalysed by enoyl-CoA hydratase: DVA44_10890.
* Benzamide => Benzoate. Benzamide + H2O <=> Benzoate + Ammonia (R05590, EC 3.5.1.4). Catalysed by amidase: DVA44_09625.

Name of this pathway: Aminobenzoate degradation - Leclercia sp. W17
KEGG pathway lee00627
Class: Metabolism > Xenobiotics biodegradation and metabolism
